4 hydroxyphenylacetate catabolism in Bradyrhizobium erythrophlei GAS242
Subsystem of EMBL GEMs Bradyrhizobium erythrophlei GAS242, a genome-scale metabolic model of Bradyrhizobium erythrophlei GAS242. It holds 8 reactions and 8 genes.
The model file names no subsystems; reactions are grouped by the subsystem or pathway that their identifiers have in BiGG, VMH, KEGG or MetaCyc, so a group may be only a fragment of its pathway.

- FADH2 + O2 + 4-Hydroxyphenylacetate → FAD + H2O + 3-4-Dihydroxyphenylacetate in the cytosol. 4 hydroxyphenylacetate 3 monooxygenase FADH2 (EC 1.14.14.9), encoded by WP_079570151.1 or WP_079571824.1.
- O2 + 3-4-Dihydroxyphenylacetate → H+ + 2-Hydroxy-5-carboxymethylmuconate-Semialdehyde in the cytosol. 3 4 dihydroxyphenylacetate 2 3 dioxygenase (EC 1.13.11.15), no gene assigned.
- H2O + NAD+ + 2-Hydroxy-5-carboxymethylmuconate-Semialdehyde → 2 H+ + NADH + 5-Carboxymethyl-2-hydroxymuconate in the cytosol. 4 carboxy 2 hydroxymuconate 6 semialdehyde dehydrogenase (EC 1.2.1.60), encoded by WP_079567918.1.
- 5-Carboxymethyl-2-hydroxymuconate → 5-Carboxy-2-oxohept-3-enedioate in the cytosol. 5 carboxymethyl 2 hydroxymuconate delta isomerase (EC 5.3.3.10), encoded by WP_079567919.1.
- H+ + 5-Carboxy-2-oxohept-3-enedioate → CO2 + 2-Hydroxyhepta-2-4-dienedioate in the cytosol. 5 carboxy 2 oxohept 3 enedioate decarboxylation, encoded by WP_079566896.1.
- H2O + 2-Hydroxyhepta-2-4-dienedioate → 4-Hydroxy-2-ketopimelate in the cytosol. 2hh24dd hydratase, encoded by WP_079567920.1.
- 4-Hydroxy-2-ketopimelate → Pyruvate + Succinic semialdehyde in the cytosol. 4h2kpi Lyase (EC 4.1.2.52), encoded by WP_079567925.1.
- H+ + NADH + O2 + 4-Hydroxyphenylacetate → H2O + NAD+ + 3-4-Dihydroxyphenylacetate in the cytosol. 4 hydroxyphenylacetate 3 monooxygenase nadh (EC 1.14.14.9), encoded by WP_079567306.1 or WP_079570151.1 or WP_079571824.1 or (WP_079567306.1 and WP_079570151.1).